# Sme2.5_09817.1_g00003.1 targets (part 2 of 2)

Organism: Solanum melongena
Source: PlantRegMap
Method: promoter scan with the factor's binding motif, no further support

Genes with the motif in their promoter, continued:
Sme2.5_03785.1_g00003.1, Sme2.5_03789.1_g00007.1, Sme2.5_03821.1_g00003.1, Sme2.5_03824.1_g00003.1, Sme2.5_03825.1_g00012.1, Sme2.5_03831.1_g00002.1, Sme2.5_03833.1_g00005.1, Sme2.5_03840.1_g00002.1, Sme2.5_03845.1_g00005.1, Sme2.5_03854.1_g00002.1, Sme2.5_03869.1_g00008.1, Sme2.5_03871.1_g00005.1, Sme2.5_03872.1_g00006.1, Sme2.5_03875.1_g00006.1, Sme2.5_03883.1_g00003.1, Sme2.5_03887.1_g00001.1, Sme2.5_03894.1_g00005.1, Sme2.5_03912.1_g00004.1, Sme2.5_03915.1_g00003.1, Sme2.5_03938.1_g00011.1, Sme2.5_03961.1_g00002.1, Sme2.5_03965.1_g00001.1, Sme2.5_03976.1_g00003.1, Sme2.5_03981.1_g00003.1, Sme2.5_03990.1_g00006.1,
Sme2.5_03992.1_g00006.1, Sme2.5_04000.1_g00006.1, Sme2.5_04015.1_g00003.1, Sme2.5_04017.1_g00006.1, Sme2.5_04021.1_g00001.1, Sme2.5_04024.1_g00002.1, Sme2.5_04066.1_g00004.1, Sme2.5_04089.1_g00004.1, Sme2.5_04092.1_g00001.1, Sme2.5_04094.1_g00008.1, Sme2.5_04095.1_g00002.1, Sme2.5_04110.1_g00002.1, Sme2.5_04113.1_g00007.1, Sme2.5_04122.1_g00002.1, Sme2.5_04126.1_g00002.1, Sme2.5_04161.1_g00004.1, Sme2.5_04168.1_g00002.1, Sme2.5_04171.1_g00004.1, Sme2.5_04186.1_g00001.1, Sme2.5_04187.1_g00003.1, Sme2.5_04191.1_g00004.1, Sme2.5_04196.1_g00002.1, Sme2.5_04196.1_g00008.1, Sme2.5_04199.1_g00003.1, Sme2.5_04200.1_g00006.1,
Sme2.5_04214.1_g00005.1, Sme2.5_04216.1_g00003.1, Sme2.5_04216.1_g00004.1, Sme2.5_04220.1_g00001.1, Sme2.5_04225.1_g00005.1, Sme2.5_04225.1_g00006.1, Sme2.5_04226.1_g00007.1, Sme2.5_04231.1_g00003.1, Sme2.5_04235.1_g00002.1, Sme2.5_04253.1_g00001.1, Sme2.5_04260.1_g00004.1, Sme2.5_04280.1_g00004.1, Sme2.5_04280.1_g00005.1, Sme2.5_04289.1_g00002.1, Sme2.5_04294.1_g00003.1, Sme2.5_04302.1_g00002.1, Sme2.5_04306.1_g00006.1, Sme2.5_04329.1_g00002.1, Sme2.5_04333.1_g00001.1, Sme2.5_04373.1_g00003.1, Sme2.5_04375.1_g00009.1, Sme2.5_04376.1_g00005.1, Sme2.5_04379.1_g00003.1, Sme2.5_04395.1_g00002.1, Sme2.5_04395.1_g00003.1,
Sme2.5_04400.1_g00001.1, Sme2.5_04407.1_g00001.1, Sme2.5_04407.1_g00003.1, Sme2.5_04407.1_g00004.1, Sme2.5_04410.1_g00001.1, Sme2.5_04420.1_g00006.1, Sme2.5_04443.1_g00005.1, Sme2.5_04452.1_g00006.1, Sme2.5_04463.1_g00002.1, Sme2.5_04463.1_g00005.1, Sme2.5_04472.1_g00006.1, Sme2.5_04477.1_g00006.1, Sme2.5_04479.1_g00003.1, Sme2.5_04479.1_g00004.1, Sme2.5_04495.1_g00001.1, Sme2.5_04497.1_g00005.1, Sme2.5_04508.1_g00006.1, Sme2.5_04522.1_g00003.1, Sme2.5_04527.1_g00003.1, Sme2.5_04556.1_g00004.1, Sme2.5_04557.1_g00004.1, Sme2.5_04580.1_g00004.1, Sme2.5_04588.1_g00003.1, Sme2.5_04614.1_g00005.1, Sme2.5_04643.1_g00002.1,
Sme2.5_04669.1_g00007.1, Sme2.5_04683.1_g00002.1, Sme2.5_04685.1_g00003.1, Sme2.5_04691.1_g00005.1, Sme2.5_04694.1_g00002.1, Sme2.5_04712.1_g00004.1, Sme2.5_04721.1_g00004.1, Sme2.5_04728.1_g00001.1, Sme2.5_04738.1_g00002.1, Sme2.5_04754.1_g00003.1, Sme2.5_04764.1_g00002.1, Sme2.5_04764.1_g00004.1, Sme2.5_04772.1_g00001.1, Sme2.5_04773.1_g00004.1, Sme2.5_04773.1_g00007.1, Sme2.5_04776.1_g00005.1, Sme2.5_04776.1_g00006.1, Sme2.5_04790.1_g00002.1, Sme2.5_04793.1_g00002.1, Sme2.5_04799.1_g00003.1, Sme2.5_04806.1_g00001.1, Sme2.5_04824.1_g00008.1, Sme2.5_04826.1_g00008.1, Sme2.5_04831.1_g00003.1, Sme2.5_04833.1_g00006.1,
Sme2.5_04835.1_g00008.1, Sme2.5_04845.1_g00002.1, Sme2.5_04845.1_g00003.1, Sme2.5_04861.1_g00009.1, Sme2.5_04864.1_g00003.1, Sme2.5_04865.1_g00001.1, Sme2.5_04869.1_g00002.1, Sme2.5_04896.1_g00002.1, Sme2.5_04901.1_g00003.1, Sme2.5_04905.1_g00006.1, Sme2.5_04914.1_g00002.1, Sme2.5_04930.1_g00007.1, Sme2.5_04938.1_g00004.1, Sme2.5_04951.1_g00005.1, Sme2.5_04964.1_g00001.1, Sme2.5_04971.1_g00001.1, Sme2.5_04974.1_g00005.1, Sme2.5_04984.1_g00003.1, Sme2.5_04990.1_g00004.1, Sme2.5_05002.1_g00005.1, Sme2.5_05002.1_g00006.1, Sme2.5_05004.1_g00005.1, Sme2.5_05038.1_g00004.1, Sme2.5_05057.1_g00005.1, Sme2.5_05071.1_g00004.1,
Sme2.5_05086.1_g00009.1, Sme2.5_05099.1_g00001.1, Sme2.5_05102.1_g00001.1, Sme2.5_05146.1_g00003.1, Sme2.5_05157.1_g00001.1, Sme2.5_05158.1_g00003.1, Sme2.5_05162.1_g00002.1, Sme2.5_05185.1_g00003.1, Sme2.5_05190.1_g00002.1, Sme2.5_05211.1_g00004.1, Sme2.5_05213.1_g00004.1, Sme2.5_05234.1_g00003.1, Sme2.5_05238.1_g00001.1, Sme2.5_05259.1_g00001.1, Sme2.5_05264.1_g00001.1, Sme2.5_05267.1_g00005.1, Sme2.5_05278.1_g00004.1, Sme2.5_05292.1_g00001.1, Sme2.5_05303.1_g00001.1, Sme2.5_05319.1_g00003.1, Sme2.5_05322.1_g00001.1, Sme2.5_05323.1_g00008.1, Sme2.5_05328.1_g00004.1, Sme2.5_05332.1_g00003.1, Sme2.5_05332.1_g00006.1,
Sme2.5_05356.1_g00007.1, Sme2.5_05356.1_g00011.1, Sme2.5_05368.1_g00002.1, Sme2.5_05369.1_g00001.1, Sme2.5_05369.1_g00005.1, Sme2.5_05370.1_g00004.1, Sme2.5_05378.1_g00001.1, Sme2.5_05388.1_g00005.1, Sme2.5_05406.1_g00003.1, Sme2.5_05437.1_g00005.1, Sme2.5_05449.1_g00006.1, Sme2.5_05477.1_g00003.1, Sme2.5_05503.1_g00003.1, Sme2.5_05508.1_g00003.1, Sme2.5_05514.1_g00001.1, Sme2.5_05515.1_g00003.1, Sme2.5_05522.1_g00001.1, Sme2.5_05544.1_g00001.1, Sme2.5_05545.1_g00002.1, Sme2.5_05552.1_g00006.1, Sme2.5_05562.1_g00001.1, Sme2.5_05567.1_g00007.1, Sme2.5_05569.1_g00002.1, Sme2.5_05600.1_g00006.1, Sme2.5_05604.1_g00002.1,
Sme2.5_05611.1_g00006.1, Sme2.5_05613.1_g00002.1, Sme2.5_05652.1_g00002.1, Sme2.5_05653.1_g00003.1, Sme2.5_05692.1_g00005.1, Sme2.5_05708.1_g00002.1, Sme2.5_05708.1_g00005.1, Sme2.5_05708.1_g00006.1, Sme2.5_05710.1_g00003.1, Sme2.5_05713.1_g00001.1, Sme2.5_05715.1_g00003.1, Sme2.5_05730.1_g00002.1, Sme2.5_05731.1_g00002.1, Sme2.5_05733.1_g00003.1, Sme2.5_05737.1_g00003.1, Sme2.5_05742.1_g00007.1, Sme2.5_05748.1_g00002.1, Sme2.5_05748.1_g00003.1, Sme2.5_05749.1_g00003.1, Sme2.5_05754.1_g00002.1, Sme2.5_05766.1_g00003.1, Sme2.5_05775.1_g00003.1, Sme2.5_05794.1_g00003.1, Sme2.5_05808.1_g00002.1, Sme2.5_05822.1_g00002.1,
Sme2.5_05827.1_g00004.1, Sme2.5_05827.1_g00005.1, Sme2.5_05843.1_g00002.1, Sme2.5_05860.1_g00004.1, Sme2.5_05879.1_g00004.1, Sme2.5_05903.1_g00001.1, Sme2.5_05912.1_g00004.1, Sme2.5_05926.1_g00003.1, Sme2.5_05933.1_g00004.1, Sme2.5_05940.1_g00004.1, Sme2.5_05948.1_g00007.1, Sme2.5_05960.1_g00003.1, Sme2.5_05984.1_g00005.1, Sme2.5_05985.1_g00002.1, Sme2.5_05989.1_g00002.1, Sme2.5_06017.1_g00002.1, Sme2.5_06024.1_g00002.1, Sme2.5_06055.1_g00003.1, Sme2.5_06071.1_g00004.1, Sme2.5_06091.1_g00003.1, Sme2.5_06121.1_g00003.1, Sme2.5_06126.1_g00002.1, Sme2.5_06135.1_g00001.1, Sme2.5_06136.1_g00004.1, Sme2.5_06140.1_g00003.1,
Sme2.5_06152.1_g00003.1, Sme2.5_06168.1_g00002.1, Sme2.5_06187.1_g00005.1, Sme2.5_06203.1_g00003.1, Sme2.5_06281.1_g00001.1, Sme2.5_06283.1_g00002.1, Sme2.5_06295.1_g00003.1, Sme2.5_06302.1_g00001.1, Sme2.5_06312.1_g00002.1, Sme2.5_06313.1_g00002.1, Sme2.5_06320.1_g00002.1, Sme2.5_06322.1_g00003.1, Sme2.5_06327.1_g00001.1, Sme2.5_06332.1_g00003.1, Sme2.5_06335.1_g00005.1, Sme2.5_06337.1_g00002.1, Sme2.5_06337.1_g00003.1, Sme2.5_06349.1_g00007.1, Sme2.5_06373.1_g00001.1, Sme2.5_06374.1_g00004.1, Sme2.5_06378.1_g00002.1, Sme2.5_06400.1_g00001.1, Sme2.5_06418.1_g00002.1, Sme2.5_06434.1_g00002.1, Sme2.5_06449.1_g00001.1,
Sme2.5_06456.1_g00001.1, Sme2.5_06456.1_g00002.1, Sme2.5_06466.1_g00002.1, Sme2.5_06484.1_g00001.1, Sme2.5_06484.1_g00012.1, Sme2.5_06498.1_g00001.1, Sme2.5_06508.1_g00003.1, Sme2.5_06524.1_g00003.1, Sme2.5_06528.1_g00002.1, Sme2.5_06540.1_g00006.1, Sme2.5_06544.1_g00002.1, Sme2.5_06554.1_g00005.1, Sme2.5_06568.1_g00003.1, Sme2.5_06592.1_g00002.1, Sme2.5_06604.1_g00004.1, Sme2.5_06622.1_g00005.1, Sme2.5_06634.1_g00002.1, Sme2.5_06636.1_g00005.1, Sme2.5_06636.1_g00006.1, Sme2.5_06652.1_g00003.1, Sme2.5_06656.1_g00001.1, Sme2.5_06659.1_g00001.1, Sme2.5_06684.1_g00001.1, Sme2.5_06699.1_g00005.1, Sme2.5_06710.1_g00002.1,
Sme2.5_06722.1_g00002.1, Sme2.5_06726.1_g00003.1, Sme2.5_06726.1_g00004.1, Sme2.5_06755.1_g00002.1, Sme2.5_06756.1_g00006.1, Sme2.5_06759.1_g00002.1, Sme2.5_06766.1_g00003.1, Sme2.5_06766.1_g00004.1, Sme2.5_06773.1_g00008.1, Sme2.5_06775.1_g00005.1, Sme2.5_06786.1_g00008.1, Sme2.5_06797.1_g00002.1, Sme2.5_06798.1_g00008.1, Sme2.5_06817.1_g00003.1, Sme2.5_06823.1_g00005.1, Sme2.5_06830.1_g00002.1, Sme2.5_06831.1_g00006.1, Sme2.5_06834.1_g00002.1, Sme2.5_06846.1_g00001.1, Sme2.5_06848.1_g00002.1, Sme2.5_06851.1_g00002.1, Sme2.5_06911.1_g00003.1, Sme2.5_06965.1_g00004.1, Sme2.5_07018.1_g00005.1, Sme2.5_07018.1_g00009.1,
Sme2.5_07020.1_g00002.1, Sme2.5_07024.1_g00003.1, Sme2.5_07048.1_g00005.1, Sme2.5_07052.1_g00001.1, Sme2.5_07056.1_g00005.1, Sme2.5_07063.1_g00002.1, Sme2.5_07072.1_g00001.1, Sme2.5_07092.1_g00002.1, Sme2.5_07109.1_g00003.1, Sme2.5_07125.1_g00002.1, Sme2.5_07129.1_g00002.1, Sme2.5_07131.1_g00004.1, Sme2.5_07145.1_g00001.1, Sme2.5_07152.1_g00001.1, Sme2.5_07162.1_g00002.1, Sme2.5_07178.1_g00004.1, Sme2.5_07185.1_g00006.1, Sme2.5_07187.1_g00003.1, Sme2.5_07209.1_g00002.1, Sme2.5_07212.1_g00001.1, Sme2.5_07213.1_g00004.1, Sme2.5_07224.1_g00001.1, Sme2.5_07230.1_g00001.1, Sme2.5_07248.1_g00003.1, Sme2.5_07254.1_g00001.1,
Sme2.5_07255.1_g00004.1, Sme2.5_07284.1_g00003.1, Sme2.5_07293.1_g00001.1, Sme2.5_07301.1_g00004.1, Sme2.5_07303.1_g00002.1, Sme2.5_07306.1_g00001.1, Sme2.5_07342.1_g00004.1, Sme2.5_07362.1_g00001.1, Sme2.5_07365.1_g00002.1, Sme2.5_07377.1_g00002.1, Sme2.5_07388.1_g00004.1, Sme2.5_07391.1_g00003.1, Sme2.5_07409.1_g00003.1, Sme2.5_07409.1_g00004.1, Sme2.5_07448.1_g00003.1, Sme2.5_07452.1_g00004.1, Sme2.5_07474.1_g00001.1, Sme2.5_07505.1_g00002.1, Sme2.5_07505.1_g00003.1, Sme2.5_07516.1_g00001.1, Sme2.5_07517.1_g00003.1, Sme2.5_07547.1_g00003.1, Sme2.5_07564.1_g00006.1, Sme2.5_07566.1_g00001.1, Sme2.5_07580.1_g00002.1,
Sme2.5_07581.1_g00004.1, Sme2.5_07591.1_g00003.1, Sme2.5_07596.1_g00002.1, Sme2.5_07604.1_g00003.1, Sme2.5_07613.1_g00002.1, Sme2.5_07643.1_g00005.1, Sme2.5_07670.1_g00002.1, Sme2.5_07671.1_g00003.1, Sme2.5_07682.1_g00002.1, Sme2.5_07687.1_g00001.1, Sme2.5_07733.1_g00003.1, Sme2.5_07737.1_g00003.1, Sme2.5_07757.1_g00002.1, Sme2.5_07763.1_g00002.1, Sme2.5_07767.1_g00002.1, Sme2.5_07781.1_g00003.1, Sme2.5_07788.1_g00003.1, Sme2.5_07813.1_g00001.1, Sme2.5_07817.1_g00002.1, Sme2.5_07818.1_g00002.1, Sme2.5_07846.1_g00002.1, Sme2.5_07857.1_g00001.1, Sme2.5_07857.1_g00002.1, Sme2.5_07859.1_g00001.1, Sme2.5_07926.1_g00002.1,
Sme2.5_07926.1_g00003.1, Sme2.5_07948.1_g00001.1, Sme2.5_07952.1_g00003.1, Sme2.5_07963.1_g00002.1, Sme2.5_07982.1_g00006.1, Sme2.5_07984.1_g00003.1, Sme2.5_07999.1_g00001.1, Sme2.5_08003.1_g00003.1, Sme2.5_08018.1_g00001.1, Sme2.5_08029.1_g00003.1, Sme2.5_08032.1_g00001.1, Sme2.5_08065.1_g00003.1, Sme2.5_08069.1_g00003.1, Sme2.5_08088.1_g00001.1, Sme2.5_08112.1_g00001.1, Sme2.5_08143.1_g00003.1, Sme2.5_08149.1_g00003.1, Sme2.5_08187.1_g00005.1, Sme2.5_08232.1_g00001.1, Sme2.5_08262.1_g00002.1, Sme2.5_08263.1_g00001.1, Sme2.5_08276.1_g00002.1, Sme2.5_08392.1_g00004.1, Sme2.5_08393.1_g00001.1, Sme2.5_08410.1_g00001.1,
Sme2.5_08429.1_g00003.1, Sme2.5_08430.1_g00008.1, Sme2.5_08452.1_g00001.1, Sme2.5_08452.1_g00003.1, Sme2.5_08456.1_g00003.1, Sme2.5_08481.1_g00001.1, Sme2.5_08481.1_g00004.1, Sme2.5_08483.1_g00001.1, Sme2.5_08489.1_g00005.1, Sme2.5_08495.1_g00004.1, Sme2.5_08496.1_g00005.1, Sme2.5_08522.1_g00002.1, Sme2.5_08522.1_g00003.1, Sme2.5_08553.1_g00001.1, Sme2.5_08555.1_g00002.1, Sme2.5_08567.1_g00003.1, Sme2.5_08585.1_g00001.1, Sme2.5_08614.1_g00002.1, Sme2.5_08615.1_g00001.1, Sme2.5_08625.1_g00001.1, Sme2.5_08642.1_g00005.1, Sme2.5_08643.1_g00001.1, Sme2.5_08662.1_g00001.1, Sme2.5_08663.1_g00005.1, Sme2.5_08700.1_g00001.1,
Sme2.5_08707.1_g00002.1, Sme2.5_08710.1_g00001.1, Sme2.5_08717.1_g00002.1, Sme2.5_08722.1_g00004.1, Sme2.5_08728.1_g00001.1, Sme2.5_08742.1_g00004.1, Sme2.5_08748.1_g00003.1, Sme2.5_08771.1_g00004.1, Sme2.5_08781.1_g00002.1, Sme2.5_08791.1_g00001.1, Sme2.5_08793.1_g00001.1, Sme2.5_08839.1_g00002.1, Sme2.5_08869.1_g00002.1, Sme2.5_08870.1_g00001.1, Sme2.5_08883.1_g00004.1, Sme2.5_08888.1_g00004.1, Sme2.5_08892.1_g00001.1, Sme2.5_08894.1_g00005.1, Sme2.5_08957.1_g00004.1, Sme2.5_08962.1_g00001.1, Sme2.5_08969.1_g00002.1, Sme2.5_08973.1_g00002.1, Sme2.5_08983.1_g00006.1, Sme2.5_08989.1_g00001.1, Sme2.5_09030.1_g00003.1,
Sme2.5_09058.1_g00001.1, Sme2.5_09063.1_g00002.1, Sme2.5_09063.1_g00003.1, Sme2.5_09071.1_g00001.1, Sme2.5_09102.1_g00002.1, Sme2.5_09118.1_g00003.1, Sme2.5_09139.1_g00001.1, Sme2.5_09141.1_g00003.1, Sme2.5_09141.1_g00004.1, Sme2.5_09161.1_g00001.1, Sme2.5_09254.1_g00002.1, Sme2.5_09263.1_g00002.1, Sme2.5_09292.1_g00001.1, Sme2.5_09303.1_g00003.1, Sme2.5_09306.1_g00003.1, Sme2.5_09333.1_g00002.1, Sme2.5_09343.1_g00004.1, Sme2.5_09363.1_g00001.1, Sme2.5_09411.1_g00003.1, Sme2.5_09413.1_g00001.1, Sme2.5_09449.1_g00004.1, Sme2.5_09453.1_g00001.1, Sme2.5_09523.1_g00001.1, Sme2.5_09530.1_g00002.1, Sme2.5_09554.1_g00005.1,
Sme2.5_09575.1_g00001.1, Sme2.5_09575.1_g00002.1, Sme2.5_09579.1_g00004.1, Sme2.5_09581.1_g00001.1, Sme2.5_09643.1_g00002.1, Sme2.5_09678.1_g00001.1, Sme2.5_09680.1_g00003.1, Sme2.5_09686.1_g00001.1, Sme2.5_09708.1_g00001.1, Sme2.5_09717.1_g00002.1, Sme2.5_09721.1_g00002.1, Sme2.5_09727.1_g00002.1, Sme2.5_09749.1_g00003.1, Sme2.5_09775.1_g00001.1, Sme2.5_09799.1_g00002.1, Sme2.5_09800.1_g00003.1, Sme2.5_09804.1_g00003.1, Sme2.5_09807.1_g00004.1, Sme2.5_09838.1_g00003.1, Sme2.5_09848.1_g00003.1, Sme2.5_09860.1_g00002.1, Sme2.5_09887.1_g00002.1, Sme2.5_09956.1_g00002.1, Sme2.5_09964.1_g00002.1, Sme2.5_09969.1_g00001.1,
Sme2.5_09998.1_g00002.1, Sme2.5_10015.1_g00001.1, Sme2.5_10029.1_g00002.1, Sme2.5_10056.1_g00002.1, Sme2.5_10070.1_g00003.1, Sme2.5_10084.1_g00002.1, Sme2.5_10112.1_g00002.1, Sme2.5_10115.1_g00002.1, Sme2.5_10123.1_g00007.1, Sme2.5_10131.1_g00002.1, Sme2.5_10141.1_g00002.1, Sme2.5_10153.1_g00001.1, Sme2.5_10162.1_g00002.1, Sme2.5_10221.1_g00001.1, Sme2.5_10244.1_g00003.1, Sme2.5_10272.1_g00002.1, Sme2.5_10278.1_g00001.1, Sme2.5_10301.1_g00001.1, Sme2.5_10306.1_g00006.1, Sme2.5_10329.1_g00002.1, Sme2.5_10335.1_g00001.1, Sme2.5_10344.1_g00002.1, Sme2.5_10358.1_g00002.1, Sme2.5_10374.1_g00002.1, Sme2.5_10376.1_g00002.1,
Sme2.5_10381.1_g00001.1, Sme2.5_10391.1_g00009.1, Sme2.5_10417.1_g00002.1, Sme2.5_10434.1_g00001.1, Sme2.5_10447.1_g00001.1, Sme2.5_10546.1_g00004.1, Sme2.5_10575.1_g00002.1, Sme2.5_10637.1_g00001.1, Sme2.5_10652.1_g00002.1, Sme2.5_10685.1_g00004.1, Sme2.5_10693.1_g00001.1, Sme2.5_10697.1_g00002.1, Sme2.5_10740.1_g00005.1, Sme2.5_10839.1_g00001.1, Sme2.5_10841.1_g00001.1, Sme2.5_10875.1_g00001.1, Sme2.5_10879.1_g00001.1, Sme2.5_10893.1_g00002.1, Sme2.5_10931.1_g00001.1, Sme2.5_11068.1_g00004.1, Sme2.5_11084.1_g00001.1, Sme2.5_11095.1_g00002.1, Sme2.5_11159.1_g00004.1, Sme2.5_11175.1_g00002.1, Sme2.5_11275.1_g00001.1,
Sme2.5_11294.1_g00001.1, Sme2.5_11375.1_g00001.1, Sme2.5_11377.1_g00001.1, Sme2.5_11379.1_g00003.1, Sme2.5_11392.1_g00002.1, Sme2.5_11473.1_g00001.1, Sme2.5_11516.1_g00001.1, Sme2.5_11562.1_g00004.1, Sme2.5_11571.1_g00001.1, Sme2.5_11576.1_g00001.1, Sme2.5_11659.1_g00001.1, Sme2.5_11669.1_g00001.1, Sme2.5_11718.1_g00002.1, Sme2.5_11810.1_g00004.1, Sme2.5_11852.1_g00001.1, Sme2.5_11856.1_g00002.1, Sme2.5_11886.1_g00001.1, Sme2.5_11911.1_g00002.1, Sme2.5_11927.1_g00002.1, Sme2.5_12029.1_g00003.1, Sme2.5_12055.1_g00002.1, Sme2.5_12057.1_g00002.1, Sme2.5_12100.1_g00002.1, Sme2.5_12102.1_g00001.1, Sme2.5_12229.1_g00001.1,
Sme2.5_12245.1_g00004.1, Sme2.5_12264.1_g00002.1, Sme2.5_12286.1_g00001.1, Sme2.5_12360.1_g00001.1, Sme2.5_12399.1_g00001.1, Sme2.5_12418.1_g00001.1, Sme2.5_12418.1_g00002.1, Sme2.5_12449.1_g00002.1, Sme2.5_12462.1_g00002.1, Sme2.5_12485.1_g00001.1, Sme2.5_12512.1_g00001.1, Sme2.5_12586.1_g00002.1, Sme2.5_12604.1_g00002.1, Sme2.5_12617.1_g00002.1, Sme2.5_12667.1_g00005.1, Sme2.5_12682.1_g00002.1, Sme2.5_12700.1_g00003.1, Sme2.5_12704.1_g00002.1, Sme2.5_12705.1_g00002.1, Sme2.5_12706.1_g00001.1, Sme2.5_12708.1_g00003.1, Sme2.5_12772.1_g00001.1, Sme2.5_12789.1_g00003.1, Sme2.5_12855.1_g00001.1, Sme2.5_12898.1_g00001.1,
Sme2.5_12903.1_g00001.1, Sme2.5_12943.1_g00002.1, Sme2.5_12973.1_g00003.1, Sme2.5_13005.1_g00001.1, Sme2.5_13013.1_g00002.1, Sme2.5_13015.1_g00001.1, Sme2.5_13065.1_g00003.1, Sme2.5_13125.1_g00004.1, Sme2.5_13150.1_g00001.1, Sme2.5_13210.1_g00002.1, Sme2.5_13214.1_g00001.1, Sme2.5_13217.1_g00002.1, Sme2.5_13247.1_g00001.1, Sme2.5_13264.1_g00002.1, Sme2.5_13293.1_g00002.1, Sme2.5_13325.1_g00001.1, Sme2.5_13419.1_g00001.1, Sme2.5_13464.1_g00001.1, Sme2.5_13464.1_g00002.1, Sme2.5_13483.1_g00002.1, Sme2.5_13509.1_g00001.1, Sme2.5_13542.1_g00001.1, Sme2.5_13547.1_g00003.1, Sme2.5_13579.1_g00001.1, Sme2.5_13648.1_g00001.1,
Sme2.5_13675.1_g00001.1, Sme2.5_13712.1_g00001.1, Sme2.5_13740.1_g00002.1, Sme2.5_13750.1_g00001.1, Sme2.5_13757.1_g00002.1, Sme2.5_13790.1_g00002.1, Sme2.5_13960.1_g00001.1, Sme2.5_13986.1_g00001.1, Sme2.5_14034.1_g00001.1, Sme2.5_14061.1_g00002.1, Sme2.5_14074.1_g00002.1, Sme2.5_14131.1_g00001.1, Sme2.5_14178.1_g00001.1, Sme2.5_14279.1_g00001.1, Sme2.5_14301.1_g00002.1, Sme2.5_14348.1_g00002.1, Sme2.5_14361.1_g00001.1, Sme2.5_14397.1_g00002.1, Sme2.5_14425.1_g00001.1, Sme2.5_14434.1_g00001.1, Sme2.5_14436.1_g00002.1, Sme2.5_14471.1_g00001.1, Sme2.5_14483.1_g00001.1, Sme2.5_14534.1_g00001.1, Sme2.5_14547.1_g00002.1,
Sme2.5_14703.1_g00001.1, Sme2.5_14722.1_g00002.1, Sme2.5_14742.1_g00003.1, Sme2.5_14824.1_g00001.1, Sme2.5_14919.1_g00002.1, Sme2.5_15182.1_g00001.1, Sme2.5_15204.1_g00001.1, Sme2.5_15204.1_g00002.1, Sme2.5_15250.1_g00001.1, Sme2.5_15296.1_g00001.1, Sme2.5_15339.1_g00002.1, Sme2.5_15356.1_g00002.1, Sme2.5_15387.1_g00001.1, Sme2.5_15405.1_g00001.1, Sme2.5_15466.1_g00001.1, Sme2.5_15498.1_g00002.1, Sme2.5_15668.1_g00001.1, Sme2.5_15679.1_g00001.1, Sme2.5_15691.1_g00002.1, Sme2.5_15693.1_g00001.1, Sme2.5_15717.1_g00002.1, Sme2.5_15722.1_g00001.1, Sme2.5_15826.1_g00001.1, Sme2.5_16020.1_g00002.1, Sme2.5_16189.1_g00002.1,
Sme2.5_16210.1_g00001.1, Sme2.5_16210.1_g00002.1, Sme2.5_16231.1_g00002.1, Sme2.5_16291.1_g00001.1, Sme2.5_16310.1_g00001.1, Sme2.5_16464.1_g00002.1, Sme2.5_16480.1_g00001.1, Sme2.5_16505.1_g00001.1, Sme2.5_16695.1_g00001.1, Sme2.5_16720.1_g00002.1, Sme2.5_16926.1_g00003.1, Sme2.5_16973.1_g00001.1, Sme2.5_17030.1_g00001.1, Sme2.5_17087.1_g00001.1, Sme2.5_17211.1_g00001.1, Sme2.5_17265.1_g00002.1, Sme2.5_17370.1_g00001.1, Sme2.5_17373.1_g00002.1, Sme2.5_17669.1_g00001.1, Sme2.5_17740.1_g00001.1, Sme2.5_17749.1_g00006.1, Sme2.5_17771.1_g00001.1, Sme2.5_17850.1_g00001.1, Sme2.5_17884.1_g00001.1, Sme2.5_17886.1_g00001.1,
Sme2.5_17947.1_g00001.1, Sme2.5_18109.1_g00001.1, Sme2.5_18189.1_g00001.1, Sme2.5_18208.1_g00001.1, Sme2.5_18248.1_g00001.1, Sme2.5_18308.1_g00001.1, Sme2.5_18393.1_g00001.1, Sme2.5_18800.1_g00001.1, Sme2.5_18850.1_g00002.1, Sme2.5_18866.1_g00001.1, Sme2.5_18942.1_g00002.1, Sme2.5_19279.1_g00001.1, Sme2.5_19406.1_g00001.1, Sme2.5_19472.1_g00003.1, Sme2.5_19774.1_g00001.1, Sme2.5_20058.1_g00001.1, Sme2.5_20114.1_g00001.1, Sme2.5_20280.1_g00001.1, Sme2.5_20324.1_g00001.1, Sme2.5_20363.1_g00001.1, Sme2.5_20610.1_g00001.1, Sme2.5_20616.1_g00001.1, Sme2.5_20783.1_g00001.1, Sme2.5_21090.1_g00002.1, Sme2.5_21113.1_g00001.1,
Sme2.5_21185.1_g00002.1, Sme2.5_21409.1_g00002.1, Sme2.5_21508.1_g00001.1, Sme2.5_21535.1_g00001.1, Sme2.5_21543.1_g00001.1, Sme2.5_21606.1_g00001.1, Sme2.5_22318.1_g00001.1, Sme2.5_22429.1_g00001.1, Sme2.5_22702.1_g00001.1, Sme2.5_22816.1_g00001.1, Sme2.5_23143.1_g00001.1, Sme2.5_23185.1_g00001.1, Sme2.5_23405.1_g00001.1, Sme2.5_23660.1_g00001.1, Sme2.5_24069.1_g00001.1, Sme2.5_24102.1_g00001.1, Sme2.5_24121.1_g00001.1, Sme2.5_24122.1_g00001.1, Sme2.5_24124.1_g00001.1, Sme2.5_24219.1_g00001.1, Sme2.5_24245.1_g00002.1, Sme2.5_24280.1_g00001.1, Sme2.5_24343.1_g00001.1, Sme2.5_24384.1_g00001.1, Sme2.5_24485.1_g00001.1,
Sme2.5_24644.1_g00001.1, Sme2.5_24737.1_g00001.1, Sme2.5_24890.1_g00001.1, Sme2.5_25294.1_g00001.1, Sme2.5_25501.1_g00001.1, Sme2.5_25606.1_g00001.1, Sme2.5_25787.1_g00001.1, Sme2.5_25833.1_g00001.1, Sme2.5_26020.1_g00001.1, Sme2.5_26152.1_g00001.1, Sme2.5_26174.1_g00001.1, Sme2.5_26271.1_g00001.1, Sme2.5_26947.1_g00001.1, Sme2.5_27612.1_g00001.1, Sme2.5_28015.1_g00001.1, Sme2.5_28056.1_g00001.1, Sme2.5_28647.1_g00001.1, Sme2.5_28659.1_g00001.1, Sme2.5_30345.1_g00001.1, Sme2.5_30610.1_g00001.1, Sme2.5_30625.1_g00001.1, Sme2.5_31261.1_g00001.1, Sme2.5_31817.1_g00001.1, Sme2.5_32029.1_g00001.1
